Organism: Petunia axillaris
Source: MapMan bin assignment (PLAZA 5.0)

S-adenosyl methionine decarboxylase (6):
Peaxi162Scf00769g00011, Peaxi162Scf00095g00056, Peaxi162Scf00188g00043, Peaxi162Scf01056g00028, Peaxi162Scf00026g00023, Peaxi162Scf00038g00043

Synthase (1):
Peaxi162Scf00393g00010

Spermine synthase (1):
Peaxi162Scf00198g00014

Thermospermine synthase (2):
Peaxi162Scf00092g01413 Peaxi162Scf00101g01413

MapMan bin: Polyamine metabolism > spermidine biosynthesis
Identifier: 8.2
Parent bin: Polyamine metabolism
Child terms with annotated genes: Polyamine metabolism > spermidine biosynthesis > S-adenosyl methionine decarboxylase (6); Polyamine metabolism > spermidine biosynthesis > spermidine synthase (1); Polyamine metabolism > spermidine biosynthesis > spermine synthase (1); Polyamine metabolism > spermidine biosynthesis > thermospermine synthase (2)
